AGORA2 Lactobacillus florum 2F, a genome-scale metabolic model of Lactobacillus florum 2F: subsystems with one or two reactions
Reactions are grouped by the subsystem they have in other AGORA2 strains.

Methane metabolism
- D-arabino-6-Phospho-hex-3-ulose ⇌ D-Fructose 6-phosphate in the cytoplasm. 6-phospho-3-hexuloisomerase (EC 5.3.1.27), encoded by B807_RS01035.

Pentose and glucuronate interconversions
- L-arabinitol + Nicotinamide adenine dinucleotide phosphate ⇌ L-arabinose + proton + Nicotinamide adenine dinucleotide phosphate - reduced in the cytoplasm. L-arabinitol:NADP oxidoreductase (EC 1.1.1.21), encoded by B807_RS02050 or B807_RS04300.
- 2-Dehydro-3-deoxy-D-gluconate + ATP → 2-Dehydro-3-deoxy-D-gluconate 6-phosphate + ADP + proton in the cytoplasm. 2-dehydro-3-deoxygluconokinase (EC 2.7.1.178, 2.7.1.45), encoded by B807_RS00675.

Tryptophan metabolism
- 2 Acetyl-CoA ⇌ Acetoacetyl-CoA + Coenzyme A in the cytoplasm. Acetyl Coenzyme A C-Acetyltransferase (EC 2.3.1.9), encoded by B807_RS01165 or B807_RS01165.

Respiration
- ADP [cytoplasm] + 4 proton [extracellular] + hydrogenphosphate [cytoplasm] → ATP [cytoplasm] + Water [cytoplasm] + 3 proton [cytoplasm]. ATP synthase (four protons for one ATP) (EC 3.6.3.14), encoded by B807_RS01460 and unknown genes and B807_RS01445 and unknown genes and B807_RS01455 and B807_RS01465 and B807_RS01450.

Biotin metabolism
- Holocarboxylase (biotin covalent bound to Lys residue of apoC) + ATP + Bicarbonate → ADP + Carboxybiotin-carboxyl-carrier protein + proton + hydrogenphosphate in the cytoplasm. biotin-carboxyl-carrier-protein:carbon-dioxide ligase (ADP-forming), encoded by unknown gene and B807_RS04230 and unknown gene and B807_RS04220.

Vitamin B6 metabolism
- D-Erythrose 4-phosphate + Water + Nicotinamide adenine dinucleotide ⇌ 4-Phospho-D-erythronate + 2 proton + Nicotinamide adenine dinucleotide - reduced in the cytoplasm. Erythrose 4-phosphate dehydrogenase (EC 1.2.1.72), encoded by B807_RS03535.
- Glyceraldehyde 3-phosphate + L-glutamine + D-ribulose 5-phosphate(2-) → L-glutamate + 3 Water + proton + hydrogenphosphate + Pyridoxal 5-phosphate in the cytoplasm. Pyridoxine biosynthesis glutamine amidotransferase (EC 2.4.2.-), no gene assigned.

Drug metabolism
- 5-Fluorocytosine + Water + proton → 5-Fluorouracil + Ammonium in the cytoplasm. Cytosine Deaminase (5-Fluorocytosine), encoded by 1221537.3.855.peg.

Galactose metabolism
- D-Glucose 1-phosphate + proton + UTP ⇌ Diphosphate + UDPglucose in the cytoplasm. UTP-Glucose-1-Phosphate Uridylyltransferase (EC 2.7.7.9), encoded by B807_RS03590.
- UDPglucose ⇌ UDP-D-galactose(2-) in the cytoplasm. UDPglucose 4-Epimerase (EC 5.1.3.2), encoded by B807_RS01885.

tRNA Charging
- ATP + L-glutamate + tRNA (Glu) → AMP + L-Glutamyl-tRNA(Glu) + Diphosphate in the cytoplasm. Glutamyl-tRNA synthetase (EC 6.1.1.17), encoded by B807_RS06070.

Miscellaneous
- Carbon dioxide + Water ⇌ proton + Bicarbonate in the cytoplasm. Carboxylic Acid Dissociation (EC 4.2.1.1), no gene assigned.

Starch and sucrose metabolism
- Acetyl-CoA + Maltose ⇌ Acetyl-maltose + Coenzyme A in the cytoplasm. maltose O-acetyltransferase (EC 2.3.1.79), encoded by B807_RS04130.

Butanoate metabolism
- Acetoacetyl-CoA + proton + Nicotinamide adenine dinucleotide phosphate - reduced → (S)-3-hydroxybutanoyl-CoA(4-) + Nicotinamide adenine dinucleotide phosphate in the cytoplasm. acetoacetyl-CoA reductase reversible, encoded by B807_RS00655.
- (S,S)-2,3-Butanediol + Nicotinamide adenine dinucleotide ⇌ (S)-Acetoin + proton + Nicotinamide adenine dinucleotide - reduced in the cytoplasm. (S,S)-Butane-2,3-diol:NAD+ oxidoreductase (EC 1.1.1.76), encoded by B807_RS05110.

Oxidative phosphorylation
- Water + Diphosphate → proton + 2 hydrogenphosphate in the cytoplasm. Inorganic Diphosphatase (EC 3.6.1.1), encoded by B807_RS00250.

Propanoate metabolism
- hydrogenphosphate + Propanoyl-CoA → Coenzyme A + Propanoyl phosphate in the cytoplasm. Phosphate acetyltransferase (EC 2.3.1.8), encoded by B807_RS03495.
- ADP + Propanoyl phosphate ⇌ ATP + Propionate in the cytoplasm. Propionate kinase (EC 2.7.2.1), encoded by B807_RS01770.

ROS detoxification
- Hydrogen peroxide + Reduced thioredoxin → 2 Water + Oxidized thioredoxin in the cytoplasm. hydrogen peroxide reductase (thioredoxin) (EC 1.11.1.7), encoded by B807_RS01690 or B807_RS00385.
- 2 Hydrogen peroxide → 2 Water + O2 in the cytoplasm. Hydrogen-Peroxide:Hydrogen-Peroxide Oxidoreductase Ec:1.11.1.6, encoded by B807_RS04580.

Others
- Water + Peptide-L-methionine + Oxidized thioredoxin ⇌ Peptide-L-methionine (R)-S-oxide + Reduced thioredoxin in the cytoplasm. Peptide-methionine thioredoxin-disulfide S-oxidoreductase, encoded by B807_RS00255.

Sulfur metabolism
- proton + Nicotinamide adenine dinucleotide phosphate - reduced + Oxidized thioredoxin ⇌ Nicotinamide adenine dinucleotide phosphate + Reduced thioredoxin in the cytoplasm. Thioredoxin reductase (EC 1.8.1.9), encoded by B807_RS00420 or B807_RS03580.

Tyrosine metabolism
- 2-Oxoglutarate + L-tyrosine ⇌ 3-(4-hydroxyphenyl)pyruvate + L-glutamate in the cytoplasm. Tyrosine Transaminase (EC 2.6.1.1, 2.6.1.5, 2.6.1.57, 2.6.1.9), encoded by B807_RS05360 or B807_RS03075.